A KEGG organism pathway
Organism: Corynebacterium sanguinis (Prokaryotes > Bacteria > Actinomycetota > Corynebacterium)
Projected from a reference pathway through KEGG orthologs, so not all of it need apply to this organism.

## Reaction sequence 1 (genes listed for only part of it)
1. L-Aspartate => Iminoaspartate. Reaction R00481 or R07410 or R07407. No gene is listed for this step.
2. Iminoaspartate => Quinolinate. Quinolinate + 2 H2O + Orthophosphate <=> Iminoaspartate + Glycerone phosphate (R04292, EC 2.5.1.72). Catalysed by quinolinate synthase: nadA (E3227_05265).
3. Quinolinate => Nicotinate D-ribonucleotide. Nicotinate D-ribonucleotide + Diphosphate + CO2 <=> Quinolinate + 5-Phospho-alpha-D-ribose 1-diphosphate (R03348, EC 2.4.2.19). Catalysed by nicotinate-nucleotide pyrophosphorylase (carboxylating): E3227_05260.
4. Nicotinate D-ribonucleotide <=> Deamino-NAD+. ATP + Nicotinate D-ribonucleotide <=> Diphosphate + Deamino-NAD+ (R03005, EC 2.7.7.18). Catalysed by nicotinate-nucleotide adenylyltransferase: E3227_06620.
5. Deamino-NAD+ => NAD+. ATP + Deamino-NAD+ + Ammonia <=> AMP + Diphosphate + NAD+ (R00189, EC 6.3.1.5). Catalysed by NAD+ synthase: nadE (E3227_06090).

## Further reactions
  Succinate semialdehyde => Succinate. Succinate semialdehyde + NAD+ + H2O <=> Succinate + NADH + H+ (R00713, EC 1.2.1.16). Catalysed by succinate-semialdehyde dehydrogenase / glutarate-semialdehyde dehydrogenase: E3227_02515, E3227_07170.
  Succinate semialdehyde => Succinate. Succinate semialdehyde + NADP+ + H2O <=> Succinate + NADPH + H+ (R00714, EC 1.2.1.16, 1.2.1.79). Catalysed by succinate-semialdehyde dehydrogenase / glutarate-semialdehyde dehydrogenase: E3227_02515, E3227_07170.
  Nicotinate D-ribonucleotide <=> Nicotinate. Nicotinate D-ribonucleotide + Diphosphate + ADP + Orthophosphate <=> Nicotinate + 5-Phospho-alpha-D-ribose 1-diphosphate + ATP + H2O + H+ (R01724, EC 6.3.4.21). Catalysed by nicotinate phosphoribosyltransferase: E3227_06140.
  Nicotinate D-ribonucleotide => Nicotinate D-ribonucleoside. Nicotinate D-ribonucleotide + H2O <=> Nicotinate D-ribonucleoside + Orthophosphate (R03346, EC 3.1.3.5). Catalysed by 5'-nucleotidase: E3227_10920.
  Nicotinamide => Nicotinate. Nicotinamide + H2O <=> Nicotinate + Ammonia (R01268, EC 3.5.1.19). Catalysed by nicotinamidase/pyrazinamidase: E3227_06250.
  Nicotinamide D-ribonucleotide <=> NAD+. ATP + Nicotinamide D-ribonucleotide <=> Diphosphate + NAD+ (R00137, EC 2.7.7.18). Catalysed by nicotinate-nucleotide adenylyltransferase: E3227_06620.
  NAD+ => NADP+. ATP + NAD+ <=> ADP + NADP+ (R00104, EC 2.7.1.23). Catalysed by NAD+ kinase: E3227_09605.
  Nicotinamide D-ribonucleotide => Nicotinate D-ribonucleotide. Nicotinamide D-ribonucleotide + H2O <=> Nicotinate D-ribonucleotide + Ammonia (R02322, EC 3.5.1.42). Catalysed by nicotinamide-nucleotide amidase: E3227_08335.
  Nicotinamide D-ribonucleotide => Nicotinamide-beta-riboside. Nicotinamide D-ribonucleotide + H2O <=> Nicotinamide-beta-riboside + Orthophosphate (R02323, EC 3.1.3.5). Catalysed by 5'-nucleotidase: E3227_10920.

This pathway is Nicotinate and nicotinamide metabolism - Corynebacterium sanguinis.
KEGG pathway csan00760
Class: Metabolism > Metabolism of cofactors and vitamins
